# Bacterial chemotaxis - Pseudomonas mucidolens
KEGG pathway pmud02030
Organism: Pseudomonas mucidolens (Prokaryotes > Bacteria > other Gammaproteobacteria > Pseudomonas)
Genes are placed on KEGG's reference pathway by orthology. The organism may not use every step.
Class: Cellular Processes > Cell motility

Chemotaxis is the process by which cells sense chemical gradients in their environment and then move towards more favorable conditions. In chemotaxis, events at the receptors control autophosphorylation of the CheA histidine kinase, and the phosphohistidine is the substrate for the response regulator CheY, which catalyzes the transfer of the phosphoryl group to a conserved aspartate. The resulting CheY-P can interact with the switch mechanism in the motor. This interaction causes a change in behavior, such as in direction or speed of rotation of flagella.

Interactions and regulation (reference wiring, genes placed by orthology):
  cheA activates cheY_2, cheB_2/cheB1 and cheV_1/cheV_2/cheV_3 by phosphorylation.
  cheB_2/cheB1 activates and inhibits mcp4_2 group (mcp4_2, mcp4_3, mcpC, bdlA_2, mcp4_4, mcp4_5, mcpB_3, trg_2, tsr_2, pctA_1_1, mcp4_7, mcp4_8, pctA_2, mcpA, mcpB_1, trg_1, bdlA_1) and aer_1/aer_2 by demethylation.
  aer_1/aer_2 activates the complex of cheW-2/NCTC8068_03765 [cheW] + cheA.
  mcp4_2 group activates the complex of cheW-2/NCTC8068_03765 [cheW] + cheA.
  cheY_2 acts indirectly on the complex of fliN + fliM + fliG.
  The complex of fliN + fliM + fliG acts indirectly on the complex of motA_2/motA_1 + motB_2/motB_1.
  cheR_2/cheR_3 activates and inhibits mcp4_2 group and aer_1/aer_2 by methylation.
  cheZ inhibits cheY_2 by dephosphorylation.
  fliN inhibits cheY_2 by dephosphorylation.
  D-Ribose activates rbsB_2 group (rbsB_2, rbsB2, rbsB_3, rbsB_4, rbsB_1).
  Dipeptide activates dppA_1/dppA1/dppA_2.

Genes:
  mcp4_2 (NCTC8068_01544): methyl-accepting chemotaxis protein [K03406]
  mcp4_3 (NCTC8068_02314): putative methyl-accepting chemotaxis protein [K03406]
  mcpC (NCTC8068_02568): putative methyl-accepting chemotaxis receptor protein [K03406]
  bdlA_2 (NCTC8068_02977): putative MCP chemoreceptor protein [K03406]
  mcp4_4 (NCTC8068_03251): methyl-accepting chemotaxis protein [K03406]
  mcp4_5 (NCTC8068_03253): methyl-accepting chemotaxis protein [K03406]
  mcpB_3 (NCTC8068_03304): methyl-accepting chemotaxis protein [K03406]
  trg_2 (NCTC8068_03685): putative methyl-accepting chemotaxis protein [K03406]
  tsr_2 (NCTC8068_03981): putative methyl-accepting chemotaxis protein I [K03406]
  pctA_1_1 (NCTC8068_04107): chemotactic transducer PctA [K03406]
  mcp4_7 (NCTC8068_04497): putative methyl-accepting chemotaxis protein [K03406]
  mcp4_8 (NCTC8068_05235): methyl-accepting chemotaxis protein [K03406]
  pctA_2 (NCTC8068_00120): chemotactic transducer PctA [K03406]
  mcpA (NCTC8068_00388): putative methyl-accepting chemotaxis protein [K03406]
  mcpB_1 (NCTC8068_00581): methyl-accepting chemotaxis protein [K03406]
  trg_1 (NCTC8068_00706): methyl-accepting chemotaxis sensory transducer [K03406]
  bdlA_1 (NCTC8068_00833): methyl-accepting chemotaxis transducer/sensory box protein [K03406]
  aer_1 (NCTC8068_01658): aerotaxis receptor Aer [K03776]
  aer_2 (NCTC8068_03351): methyl-accepting chemotaxis sensory transducer [K03776]
  rbsB_2 (NCTC8068_02919): putative D-ribose-binding protein component of ABC transporter [K10439]
  rbsB2 (NCTC8068_03288): ribose ABC transporter periplasmic ribose-binding protein [K10439]
  rbsB_3 (NCTC8068_03379): sugar ABC transporter periplasmic protein [K10439]
  rbsB_4 (NCTC8068_03427): putative ribose transporter substrate-binding protein [K10439]
  rbsB_1 (NCTC8068_00713): putative sugar ABC transporter lipoprotein [K10439]
  dppA_1 (NCTC8068_04472): extracellular solute-binding protein [K12368]
  dppA1 (NCTC8068_04474): dipeptide ABC transporter, periplasmic dipeptide-binding protein DppA 1 [K12368]
  dppA_2 (NCTC8068_05258): extracellular solute-binding protein [K12368]
  cheA (NCTC8068_03770): chemotaxis sensor histidine kinase CheA [K03407; EC 2.7.13.3]
  cheW-2 (NCTC8068_03764): chemotaxis protein CheW [K03408]
  NCTC8068_03765: putative chemotaxis-like protein [K03408]
  cheY_2 (NCTC8068_03772): chemotaxis protein CheY [K03413]
  cheZ (NCTC8068_03771): chemotaxis phosphatase CheZ [K03414]
  cheB_2 (NCTC8068_02298): protein-glutamate methylesterase, CheB family [K03412; EC 3.1.1.61, 3.5.1.44]
  cheB1 (NCTC8068_03769): chemotaxis protein CheB [K03412; EC 3.1.1.61, 3.5.1.44]
  cheV_1 (NCTC8068_01868): CheW-like domain protein [K03415]
  cheV_2 (NCTC8068_03902): response regulator receiver domain/CheW-like domain protein [K03415]
  cheV_3 (NCTC8068_04343): CheW-like domain protein [K03415]
  cheR_2 (NCTC8068_02297): MCP methyltransferase, CheR-type [K00575; EC 2.1.1.80]
  cheR_3 (NCTC8068_03901): chemotaxis protein methyltransferase [K00575; EC 2.1.1.80]
  fliG (NCTC8068_03795): flagellar motor switch protein [K02410]
  fliM (NCTC8068_03786): flagellar motor switch protein [K02416]
  fliN (NCTC8068_03785): flagellar motor switch protein FliN [K02417]
  motA_2 (NCTC8068_03768): flagellar motor protein [K02556]
  motA_1 (NCTC8068_00509): chemotaxis protein [K02556]
  motB_2 (NCTC8068_03767): flagellar motor protein MotD [K02557]
  motB_1 (NCTC8068_00510): chemotaxis protein MotB [K02557]
